# Protein translocation > nucleus > nucleocytoplasmic transport > nuclear pore complex (NPC) > nuclear basket

Organism: Vaccinium macrocarpon
Source: MapMan bin assignment (PLAZA 5.0)

Protein translocation > nucleus > nucleocytoplasmic transport > nuclear pore complex (NPC) > nuclear basket > nucleoporin (NUP50) (1):
vmacro18921

Protein translocation > nucleus > nucleocytoplasmic transport > nuclear pore complex (NPC) > nuclear basket > nucleoporin (NUA) (2):
vmacro21306, vmacro21307

Protein translocation > nucleus > nucleocytoplasmic transport > nuclear pore complex (NPC) > nuclear basket > nucleoporin (NUP1/NUP136) (2):
vmacro10333, vmacro07277

Identifier: 23.5.1.1.5
Parent bin: Protein translocation > nucleus > nucleocytoplasmic transport > nuclear pore complex (NPC)
Child terms with annotated genes: Protein translocation > nucleus > nucleocytoplasmic transport > nuclear pore complex (NPC) > nuclear basket > nucleoporin (NUP50) (1); Protein translocation > nucleus > nucleocytoplasmic transport > nuclear pore complex (NPC) > nuclear basket > nucleoporin (NUA) (2); Protein translocation > nucleus > nucleocytoplasmic transport > nuclear pore complex (NPC) > nuclear basket > nucleoporin (NUP1/NUP136) (2)
